Chlorella Ohadii GEM (fayazsoleymani/c_ohadii_GEM): acyl editing
Organism: Chlorella ohadii
4 reactions and 1 gene.

- 2 Ferrocytochrome b5 + [GP0201] PE(18:0/18:1(9Z)) + 2 H+ + oxygen => 2 Ferricytochrome b5 + [GP0201] PE(18:0/18:2(9Z,12Z)) + 2 H2O in the endoplasmicReticulum. oleate desaturase, encoded by KAI7844594.1.
- 2 Ferrocytochrome b5 + [GP0201] PE(18:0/18:2(9Z,12Z)) + 2 H+ + oxygen => 2 Ferricytochrome b5 + [GP0201] PE(18:0/18:3(5Z,9Z,12Z)) + 2 H2O in the endoplasmicReticulum. acyl-lipid omega-13 desaturase, no gene assigned.
- 2 Ferrocytochrome b5 + [GP0201] PE(18:1(9Z)/18:1(9Z)) + 2 H+ + oxygen => 2 Ferricytochrome b5 + [GP0201] PE(18:1(9Z)/18:2(9Z,12Z)) + 2 H2O in the endoplasmicReticulum. oleate desaturase, encoded by KAI7844594.1.
- 2 Ferrocytochrome b5 + [GP0201] PE(18:1(9Z)/18:2(9Z,12Z)) + 2 H+ + oxygen => 2 Ferricytochrome b5 + [GP0201] PE(18:1(9Z)/18:3(5Z,9Z,12Z)) + 2 H2O in the endoplasmicReticulum. acyl-lipid omega-13 desaturase, no gene assigned.